Organism: Trujillonella endophytica. Proteins placed by automatic annotation (unreviewed entries).

Sub-pathway: (S)-ureidoglycolate from allantoate (aminidohydrolase route)
Step 1 of 1: allantoicase (EC 3.5.3.4). Genes: alc (SAMN05660991_04642, A0A1H8WSA0)
  allantoate + H2O = (S)-ureidoglycolate + urea [RHEA:11016]

Pathway: (S)-allantoin degradation (nitrogen metabolism) in Trujillonella endophytica.
